Thiamine diphosphate biosynthesis in Celeribacter halophilus

Class: Cofactor biosynthesis. Proteins placed by automatic annotation (unreviewed entries).

Sub-pathway: 4-methyl-5-(2-phosphoethyl)-thiazole from 5-(2-hydroxyethyl)-4-methylthiazole
Step 1 of 1: hydroxyethylthiazole kinase (EC 2.7.1.50). Genes: thiM (SAMN04488138_10986, A0A1I3TXS9)
  5-(2-hydroxyethyl)-4-methylthiazole + ATP = 4-methyl-5-(2-phosphooxyethyl)-thiazole + ADP + H(+) [RHEA:24212]

Sub-pathway: thiamine phosphate from 4-amino-2-methyl-5-diphosphomethylpyrimidine and 4-methyl-5-(2-phosphoethyl)-thiazole
Step 1 of 1: thiamine phosphate synthase (EC 2.5.1.3). Genes: thiE (SAMN04488138_10985, A0A1I3TU52)
  2-(2-carboxy-4-methylthiazol-5-yl)ethyl phosphate + 4-amino-2-methyl-5-(diphosphooxymethyl)pyrimidine + 2 H(+) = thiamine phosphate + CO2 + diphosphate [RHEA:47848]
  2-[(2R,5Z)-2-carboxy-4-methylthiazol-5(2H)-ylidene]ethyl phosphate + 4-amino-2-methyl-5-(diphosphooxymethyl)pyrimidine + 2 H(+) = thiamine phosphate + CO2 + diphosphate [RHEA:47844]
  4-methyl-5-(2-phosphooxyethyl)-thiazole + 4-amino-2-methyl-5-(diphosphooxymethyl)pyrimidine + H(+) = thiamine phosphate + diphosphate [RHEA:22328]

Not placed at a step:
Member: aminopyrimidine aminohydrolase (EC 3.5.99.2). Genes: SAMN04488138_10983 (A0A1I3TSM3)
  4-amino-5-aminomethyl-2-methylpyrimidine + H2O = 4-amino-5-hydroxymethyl-2-methylpyrimidine + NH4(+) [RHEA:31799]
  thiamine + H2O = 5-(2-hydroxyethyl)-4-methylthiazole + 4-amino-5-hydroxymethyl-2-methylpyrimidine + H(+) [RHEA:17509]
Other members. Genes: SAMN04488138_10984 (A0A1I3TXN7)
